# Protein biosynthesis > translation initiation > Pre-Initiation Complex (PIC) module

Organism: Marchantia polymorpha
Source: MapMan bin assignment (MapMan store resource 538)

Protein biosynthesis > translation initiation > Pre-Initiation Complex (PIC) module > eIF1 PIC assembly factor activity (4):
mapoly0087s0034, mapoly0016s0096, mapoly0052s0129, mapoly0044s0054

Protein biosynthesis > translation initiation > Pre-Initiation Complex (PIC) module > eIF2 Met-tRNA binding factor activity (16):
mapoly0050s0011, mapoly0070s0045, mapoly0039s0004, mapoly0005s0129, mapoly0050s0012, mapoly0015s0123, mapoly0056s0115, mapoly0088s0047, mapoly0002s0094, mapoly0102s0020, mapoly0135s0025, mapoly0105s0017, mapoly0005s0128, mapoly0040s0085, mapoly0138s0007, mapoly0070s0046

Protein biosynthesis > translation initiation > Pre-Initiation Complex (PIC) module > eIF3 mRNA-to-PIC binding complex (15):
- mapoly0109s0034
- mapoly0084s0049
- mapoly0059s0037
- mapoly0008s0020
- mapoly0007s0188
- mapoly0144s0016
- mapoly0112s0008
- mapoly0149s0014
- mapoly0167s0015
- mapoly0080s0038
- mapoly0073s0056
- mapoly0038s0048
- mapoly0007s0280
- mapoly0097s0065
- mapoly0108s0028

Identifier: 17.3.1
Parent bin: Protein biosynthesis > translation initiation
Child terms with annotated genes: Protein biosynthesis > translation initiation > Pre-Initiation Complex (PIC) module > eIF1 PIC assembly factor activity (4); Protein biosynthesis > translation initiation > Pre-Initiation Complex (PIC) module > eIF2 Met-tRNA binding factor activity (16); Protein biosynthesis > translation initiation > Pre-Initiation Complex (PIC) module > eIF3 mRNA-to-PIC binding complex (15)
